Pathway: One carbon pool by folate - Hemiscyllium ocellatum (epaulette shark)
KEGG pathway hoc00670
Organism: Hemiscyllium ocellatum (epaulette shark) (Eukaryotes > Animals > other Vertebrates > Cartilaginous fishes)
Genes are placed on KEGG's reference pathway by orthology. The organism may not use every step.
Class: Metabolism > Metabolism of cofactors and vitamins

[C1-unit interconversion, eukaryotes (module M00141, complete in this genome)]
Step 1: Tetrahydrofolate <=> 5,10-Methylenetetrahydrofolate. 5,10-Methylenetetrahydrofolate + Glycine + H2O <=> Tetrahydrofolate + L-Serine (R00945, EC 2.1.2.1). Catalysed by glycine hydroxymethyltransferase: shmt1 (132825482).
Step 2: 5,10-Methylenetetrahydrofolate <=> 5,10-Methenyltetrahydrofolate. 5,10-Methylenetetrahydrofolate + NADP+ <=> 5,10-Methenyltetrahydrofolate + NADPH (R01220, EC 1.5.1.5). Catalysed by methylenetetrahydrofolate dehydrogenase (NADP+) / methenyltetrahydrofolate cyclohydrolase / formyltetrahydrofolate synthetase: mthfd1b (132818443). Alternatively: 5,10-Methylenetetrahydrofolate + NAD+ <=> 5,10-Methenyltetrahydrofolate + NADH (R01218, EC 1.5.1.15). Catalysed by methylenetetrahydrofolate dehydrogenase(NAD+) / 5,10-methenyltetrahydrofolate cyclohydrolase: 132836941.
Step 3: 5,10-Methenyltetrahydrofolate <=> 10-Formyltetrahydrofolate. 5,10-Methenyltetrahydrofolate + H2O <=> 10-Formyltetrahydrofolate + H+ (R01655, EC 3.5.4.9). Catalysed by methylenetetrahydrofolate dehydrogenase (NADP+) / methenyltetrahydrofolate cyclohydrolase / formyltetrahydrofolate synthetase: mthfd1b; methylenetetrahydrofolate dehydrogenase(NAD+) / 5,10-methenyltetrahydrofolate cyclohydrolase: 132836941.
Step 4: 10-Formyltetrahydrofolate <=> Tetrahydrofolate. Tetrahydrofolate + Formate + ATP <=> ADP + Orthophosphate + 10-Formyltetrahydrofolate (R00943, EC 6.3.4.3). Catalysed by methylenetetrahydrofolate dehydrogenase (NADP+) / methenyltetrahydrofolate cyclohydrolase / formyltetrahydrofolate synthetase: mthfd1b; monofunctional C1-tetrahydrofolate synthase, mitochondrial: mthfd1l (132819502).

[Methionine degradation (module M00035, complete in this genome)]
Step 1: L-Methionine => S-Adenosyl-L-methionine. Orthophosphate + Diphosphate + S-Adenosyl-L-methionine <=> ATP + L-Methionine + H2O (R00177, EC 2.5.1.6). Catalysed by S-adenosylmethionine synthetase: mat2b (132823474), 132834991, mat2ab (132836954).
Step 2: S-Adenosyl-L-methionine => S-Adenosyl-L-homocysteine. S-Adenosyl-L-methionine + DNA cytosine <=> S-Adenosyl-L-homocysteine + 5-Methylcytosine in DNA (R04858, EC 2.1.1.37). Catalysed by DNA (cytosine-5)-methyltransferase 1: dnmt1 (132836069); DNA (cytosine-5)-methyltransferase 3: dnmt3ab (132834970).
Step 3: S-Adenosyl-L-homocysteine => L-Homocysteine. S-Adenosyl-L-homocysteine + H2O <=> Adenosine + L-Homocysteine (R00192, EC 3.13.2.1). Catalysed by adenosylhomocysteinase: ahcy (132823045), ahcyl2b (132826679), 132828345.
Step 4: L-Serine + L-Homocysteine => L-Cystathionine. L-Serine + L-Homocysteine <=> L-Cystathionine + H2O (R01290, EC 4.2.1.22). Catalysed by cystathionine beta-synthase: cbsa (132821218), 132829515.

[Betaine biosynthesis, choline => betaine (module M00555, complete in this genome)]
Step 1: Choline => Betaine aldehyde. Choline + Acceptor <=> Betaine aldehyde + Reduced acceptor (R01025, EC 1.1.99.1). Catalysed by choline dehydrogenase: chdh (132822121).
Step 2: Betaine aldehyde => Betaine. Betaine aldehyde + NAD+ + H2O <=> Betaine + NADH + 2 H+ (R02565, EC 1.2.1.8). Catalysed by aldehyde dehydrogenase family 7 member A1: aldh7a1 (132823781). Alternatively: Betaine aldehyde + NADP+ + H2O <=> Betaine + NADPH + 2 H+ (R02566, EC 1.2.1.8). Catalysed by aldehyde dehydrogenase family 7 member A1: aldh7a1.

[Betaine metabolism, animals, betaine => glycine (module M00974, complete in this genome)]
Step 1: Betaine => N,N-Dimethylglycine. Betaine + L-Homocysteine <=> N,N-Dimethylglycine + L-Methionine (R02821, EC 2.1.1.5). Catalysed by betaine-homocysteine S-methyltransferase: bhmt (132822390).
Step 2: N,N-Dimethylglycine => Sarcosine. N,N-Dimethylglycine + Tetrahydrofolate + Electron-transferring flavoprotein <=> Sarcosine + 5,10-Methylenetetrahydrofolate + Reduced electron-transferring flavoprotein (R01565, EC 1.5.8.4). Catalysed by dimethylglycine dehydrogenase: dmgdh (132822379).
Step 3: Sarcosine => Glycine. Sarcosine + Tetrahydrofolate + Electron-transferring flavoprotein <=> Glycine + 5,10-Methylenetetrahydrofolate + Reduced electron-transferring flavoprotein (R00611, EC 1.5.8.3). Catalysed by sarcosine dehydrogenase: sardh (132825979).

[Further reactions]
- L-Cystathionine => L-Cysteine. L-Cystathionine + H2O <=> L-Cysteine + Ammonia + 2-Oxobutanoate (R01001, EC 4.4.1.1). Catalysed by cystathionine gamma-lyase: 132819072, 132832116.
- 5-Methyltetrahydrofolate <=> Tetrahydrofolate. 5-Methyltetrahydrofolate + L-Homocysteine <=> Tetrahydrofolate + L-Methionine (R00946, EC 2.1.1.13). Catalysed by 5-methyltetrahydrofolate--homocysteine methyltransferase: mtr (132819371).
- Tetrahydrofolate <=> 5,10-Methylenetetrahydrofolate. [Protein]-S8-aminomethyldihydrolipoyllysine + Tetrahydrofolate <=> Dihydrolipoylprotein + 5,10-Methylenetetrahydrofolate + Ammonia (R04125, EC 2.1.2.10). Catalysed by glycine cleavage system T protein (aminomethyltransferase): amt (132822170).
- 5,10-Methylenetetrahydrofolate => 5-Methyltetrahydrofolate. 5-Methyltetrahydrofolate + NADP+ <=> 5,10-Methylenetetrahydrofolate + NADPH + H+ (R01224, EC 1.5.1.53). Catalysed by methylenetetrahydrofolate reductase (NADPH): mthfr (132833517).
- 5,10-Methylenetetrahydrofolate <=> Dihydrofolate. dUMP + 5,10-Methylenetetrahydrofolate <=> Dihydrofolate + dTMP (R02101, EC 2.1.1.45). Catalysed by thymidylate synthase: tyms (132815441).
- Dihydrofolate <=> Tetrahydrofolate. Tetrahydrofolate + NAD+ <=> Dihydrofolate + NADH + H+ (R00936, EC 1.5.1.3). Catalysed by dihydrofolate reductase: zgc:153031 (132824882), dhfr (132827333).
- Dihydrofolate <=> Tetrahydrofolate. Tetrahydrofolate + NADP+ <=> Dihydrofolate + NADPH + H+ (R00939, EC 1.5.1.3). Catalysed by dihydrofolate reductase: zgc:153031, dhfr.
- 5,10-Methenyltetrahydrofolate => Folinic acid. Folinic acid <=> 5,10-Methenyltetrahydrofolate + H2O (R02300, EC 2.1.2.10). Catalysed by glycine cleavage system T protein (aminomethyltransferase): amt.
- Folinic acid => 5,10-Methenyltetrahydrofolate. ATP + Folinic acid + H+ <=> ADP + Orthophosphate + 5,10-Methenyltetrahydrofolate (R02301, EC 6.3.3.2). Catalysed by 5-formyltetrahydrofolate cyclo-ligase: mthfs (132834420).
- 5,10-Methenyltetrahydrofolate <=> 5-Formiminotetrahydrofolate. 5-Formiminotetrahydrofolate + H+ <=> 5,10-Methenyltetrahydrofolate + Ammonia (R02302, EC 4.3.1.4). Catalysed by glutamate formiminotransferase / formiminotetrahydrofolate cyclodeaminase: ftcd (132817673).
- 5-Formiminotetrahydrofolate <=> Tetrahydrofolate. 5-Formiminotetrahydrofolate + L-Glutamate <=> Tetrahydrofolate + N-Formimino-L-glutamate (R02287, EC 2.1.2.5). Catalysed by glutamate formiminotransferase / formiminotetrahydrofolate cyclodeaminase: ftcd.
- 5,10-Methenyltetrahydrofolate => Tetrahydrofolate. 5'-Phosphoribosylglycinamide + 5,10-Methenyltetrahydrofolate + H2O <=> 5'-Phosphoribosyl-N-formylglycinamide + Tetrahydrofolate (R04326, EC 2.1.2.2). Catalysed by phosphoribosylamine--glycine ligase / phosphoribosylglycinamide formyltransferase / phosphoribosylformylglycinamidine cyclo-ligase: gart (132821148).
- Folinic acid => Tetrahydrofolate. Folinic acid + L-Glutamate <=> Tetrahydrofolate + N-Formyl-L-glutamate (R03189, EC 2.1.2.5). Catalysed by glutamate formiminotransferase / formiminotetrahydrofolate cyclodeaminase: ftcd.
- 10-Formyltetrahydrofolate => Tetrahydrofolate. 10-Formyltetrahydrofolate + NADP+ + H2O <=> Tetrahydrofolate + CO2 + NADPH + H+ (R00941, EC 1.5.1.6). Catalysed by formyltetrahydrofolate dehydrogenase: aldh1l1 (132822211), 132826817.
- 10-Formyltetrahydrofolate <=> Tetrahydrofolate. 10-Formyltetrahydrofolate + 5'-Phosphoribosylglycinamide <=> Tetrahydrofolate + 5'-Phosphoribosyl-N-formylglycinamide (R04325, EC 2.1.2.2). Catalysed by phosphoribosylamine--glycine ligase / phosphoribosylglycinamide formyltransferase / phosphoribosylformylglycinamidine cyclo-ligase: gart.
- 10-Formyltetrahydrofolate <=> Tetrahydrofolate. 10-Formyltetrahydrofolate + 1-(5'-Phosphoribosyl)-5-amino-4-imidazolecarboxamide <=> Tetrahydrofolate + 1-(5'-Phosphoribosyl)-5-formamido-4-imidazolecarboxamide (R04560, EC 2.1.2.3). Catalysed by phosphoribosylaminoimidazolecarboxamide formyltransferase / IMP cyclohydrolase: atic (132817591).
- Glycine + S-Adenosyl-L-methionine => Sarcosine + S-Adenosyl-L-homocysteine. S-Adenosyl-L-methionine + Glycine <=> S-Adenosyl-L-homocysteine + Sarcosine (R00367, EC 2.1.1.20). Catalysed by glycine N-methyltransferase: gnmt (132836767).
- L-Homocysteine => L-Methionine. S-Methyl-L-methionine + L-Homocysteine <=> 2 L-Methionine (R11063, EC 2.1.1.10). Catalysed by homocysteine S-methyltransferase: zgc:172121 (132816346).
- Folate => Tetrahydrofolate. Tetrahydrofolate + 2 NAD+ <=> Folate + 2 NADH + 2 H+ (R00937, EC 1.5.1.3). Catalysed by dihydrofolate reductase: zgc:153031, dhfr.
- Folate => Tetrahydrofolate. Tetrahydrofolate + 2 NADP+ <=> Folate + 2 NADPH + 2 H+ (R00940, EC 1.5.1.3). Catalysed by dihydrofolate reductase: zgc:153031, dhfr.
- Folate <=> Dihydrofolate. Dihydrofolate + NAD+ <=> Folate + NADH + H+ (R02235, EC 1.5.1.3). Catalysed by dihydrofolate reductase: zgc:153031, dhfr.
- Folate <=> Dihydrofolate. Dihydrofolate + NADP+ <=> Folate + NADPH + H+ (R02236, EC 1.5.1.3). Catalysed by dihydrofolate reductase: zgc:153031, dhfr.

[Other genes on the map]
- gldc (132828455): glycine dehydrogenase (decarboxylating), mitochondrial isoform X1 [K00281; EC 1.4.4.2]
- dldh (132826818): dihydrolipoyl dehydrogenase, mitochondrial [K00382; EC 1.8.1.4]
- 132823665: glycine cleavage system H protein [K02437]

[Modules complete in this genome]
- Methionine degradation (M00035)
- C1-unit interconversion, eukaryotes (M00141)
- Cysteine biosynthesis, homocysteine + serine => cysteine (M00338)
- Betaine biosynthesis, choline => betaine (M00555)
- Glycine cleavage system (M00621)
- Betaine metabolism, animals, betaine => glycine (M00974)
